# External stimuli response > damage > Pep-elicitor peptide receptor kinase (PEPR)

Organism: Daucus carota
Source: MapMan bin assignment (PLAZA 5.0)

Genes assigned to this bin (1):
- DCAR_026433

Identifier: 26.8.2
Parent bin: External stimuli response > damage
